Organism: Chitiniphilus CD1, genome GCF_025642115.1 (Betaproteobacteria); 10 of 18 orthologous groups of one pathway present.

- Pgi, Glucose-6-phosphate isomerase (COG0166; EC 5.3.1.9): N8I74_RS15275 (WP_263123970.1, 548 aa)
- PfkA, 6-phosphofructokinase, ATP- or PPi-dependent (COG0205; EC 2.7.1.11;EC 2.7.1.90): N8I74_RS04270 (WP_263125688.1, 417 aa)
- RbsK, 6-phosphofructokinase, ribokinase family (COG0524; EC 2.7.1.11): N8I74_RS01380 (WP_263125128.1, 314 aa), N8I74_RS07520 (WP_263126264.1, 302 aa), N8I74_RS17685 (WP_263124508.1, 299 aa)
- Fba, Fructose bisphosphate aldolase, class II (COG0191; EC 4.1.2.13): N8I74_RS04795 (WP_263125799.1, 352 aa)
- TpiA, Triosephosphate isomerase (COG0149; EC 5.3.1.1): N8I74_RS16025 (WP_263124124.1, 238 aa)
- GapA, Glyceraldehyde-3-phosphate dehydrogenase (COG0057; EC 1.2.1.12): N8I74_RS15245 (WP_263123964.1, 334 aa)
- Pgk, 3-phosphoglycerate kinase (COG0126; EC 2.7.2.3): N8I74_RS04785 (WP_263125797.1, 391 aa)
- GpmI, Phosphoglycerate mutase, BPG-independent (COG0696; EC 5.4.2.12): N8I74_RS06285 (WP_263126005.1, 517 aa)
- Eno, Enolase (COG0148; EC 4.2.1.11): N8I74_RS13270 (WP_263123580.1, 431 aa)
- PykF, Pyruvate kinase (COG0469; EC 2.7.1.40): N8I74_RS14085 (WP_263123738.1, 478 aa)
Not found in this genome: Glk (COG0837), Hxk (COG5026), OxdD (COG2140), Pfk2 (COG4809), Fba1 (COG3588), FbaB (COG1830), GpmA (COG0588), ApgM (COG3635)

Pathway or system: Glycolysis.
